Fatty Acid Degradation in Chryseobacterium zeae DSM 27623
Subsystem of EMBL GEMs Chryseobacterium zeae DSM 27623, a genome-scale metabolic model of Chryseobacterium zeae DSM 27623. It holds 3 reactions and 4 genes.
The model file names no subsystems; reactions are grouped by the subsystem or pathway that their identifiers have in BiGG, VMH, KEGG or MetaCyc, so a group may be only a fragment of its pathway.

- Crotonoyl-CoA + H+ + NADH → Butanoyl-CoA + NAD+ in the cytosol. Acyl-CoA dehydrogenase (butanoyl-CoA) (EC 1.3.99.2), encoded by WP_074233805.1 or WP_074234770.1 or WP_074235497.1.
- H+ + Trans-Hex-2-enoyl-CoA + NADH → Hexanoyl-CoA (n-C6:0CoA) + NAD+ in the cytosol. Acyl-CoA dehydrogenase (hexanoyl-CoA) (EC 1.3.1.44), encoded by WP_074233805.1.
- ATP + CoA + Tetradecanoate (n-C14:0) → AMP + Diphosphate + Tetradecanoyl-CoA (n-C14:0CoA) in the cytosol. Fatty acid  CoA ligase  tetradecanoate, encoded by WP_074236315.1.